L-phenylalanine biosynthesis in Longimycelium tulufanense

Class: Amino-acid biosynthesis. Proteins placed by automatic annotation (unreviewed entries).

Sub-pathway: phenylpyruvate from prephenate
Step 1 of 1: prephenate dehydratase (EC 4.2.1.51). Genes: pheA (GCM10012275_53460, A0A8J3CJI0)
  prephenate + H(+) = 3-phenylpyruvate + CO2 + H2O [RHEA:21648]
